A KEGG organism pathway
Organism: Enterococcus gilvus (Prokaryotes > Bacteria > Bacilli > Enterococcus)
Derived from the reference map by orthology, which does not show that the pathway is active here.

Genes
  mfd (EGCR1_10975): transcription-repair coupling factor [K03723; EC 5.6.2.4]
  EGCR1_06320: excinuclease ABC subunit UvrA [K03701]
  EGCR1_06325: excinuclease ABC subunit UvrB [K03702]
  EGCR1_18255: nucleotide excision repair endonuclease [K03703]
  EGCR1_03490: excinuclease ABC subunit UvrC [K03703]
  EGCR1_00350: ATP-dependent helicase [K03657; EC 5.6.2.4]
  EGCR1_07750: DNA helicase [K03657; EC 5.6.2.4]
  pcrA (EGCR1_06185): DNA helicase PcrA [K03657; EC 5.6.2.4]
  EGCR1_04115: ATP-dependent helicase [K03657; EC 5.6.2.4]
  EGCR1_07250: ATP-dependent helicase [K03657; EC 5.6.2.4]
  EGCR1_06085: DNA polymerase I [K02335; EC 2.7.7.7]
  EGCR1_06180: NAD-dependent DNA ligase LigA [K01972; EC 6.5.1.2]
  EGCR1_05705: ATP-dependent DNA helicase [K10844; EC 5.6.2.3]

Name of this pathway: Nucleotide excision repair - Enterococcus gilvus
KEGG pathway egv03420
Class: Genetic Information Processing > Replication and repair
